Organism: Utricularia gibba
Source: MapMan bin assignment (PLAZA 5.0)

Component RPT1 (2):
unitig_699.g19655, unitig_899.g14763

Component RPT3 (2):
unitig_747.g21441, unitig_0.g2148

Component RPT4 (3):
unitig_8.g4048, unitig_22.g5170, unitig_9.g29491

Component RPT5 (2):
unitig_699.g19840, unitig_747.g21279

Component RPT6 (2):
unitig_0.g1126, unitig_61.g26255

MapMan bin: Protein homeostasis > ubiquitin-proteasome system > 26S proteasome > 19S regulatory particle > ATPase components
Identifier: 19.2.5.2.1
Parent bin: Protein homeostasis > ubiquitin-proteasome system > 26S proteasome > 19S regulatory particle
Child terms with annotated genes: Protein homeostasis > ubiquitin-proteasome system > 26S proteasome > 19S regulatory particle > ATPase components > regulatory component RPT1 (2); Protein homeostasis > ubiquitin-proteasome system > 26S proteasome > 19S regulatory particle > ATPase components > regulatory component RPT3 (2); Protein homeostasis > ubiquitin-proteasome system > 26S proteasome > 19S regulatory particle > ATPase components > regulatory component RPT4 (3); Protein homeostasis > ubiquitin-proteasome system > 26S proteasome > 19S regulatory particle > ATPase components > regulatory component RPT5 (2); Protein homeostasis > ubiquitin-proteasome system > 26S proteasome > 19S regulatory particle > ATPase components > regulatory component RPT6 (2)
